A KEGG organism pathway
Organism: Caproicibacterium amylolyticum (Prokaryotes > Bacteria > Clostridia > Caproicibacterium)
The steps and any description are KEGG's general ones. This genome's genes are matched to them by orthology.

[Reaction sequence 1]
1. 5-Phospho-alpha-D-ribose 1-diphosphate <=> 1-(5-Phospho-D-ribosyl)-ATP. 1-(5-Phospho-D-ribosyl)-ATP + Diphosphate <=> ATP + 5-Phospho-alpha-D-ribose 1-diphosphate (R01071, EC 2.4.2.17). Catalysed by ATP phosphoribosyltransferase: H6X83_06940; ATP phosphoribosyltransferase regulatory subunit: hisZ (H6X83_06945).
2. 1-(5-Phospho-D-ribosyl)-ATP => Phosphoribosyl-AMP. 1-(5-Phospho-D-ribosyl)-ATP + H2O <=> Phosphoribosyl-AMP + Diphosphate (R04035, EC 3.6.1.31). Catalysed by phosphoribosyl-ATP pyrophosphohydrolase: hisE (H6X83_06910).
3. Phosphoribosyl-AMP => 5-(5-Phospho-D-ribosylaminoformimino)-1-(5-phosphoribosyl)-imidazole-4-carboxamide. Phosphoribosyl-AMP + H2O <=> 5-(5-Phospho-D-ribosylaminoformimino)-1-(5-phosphoribosyl)-imidazole-4-carboxamide (R04037, EC 3.5.4.19). Catalysed by phosphoribosyl-AMP cyclohydrolase: hisI (H6X83_06915).
4. 5-(5-Phospho-D-ribosylaminoformimino)-1-(5-phosphoribosyl)-imidazole-4-carboxamide <=> N-(5'-Phospho-D-1'-ribulosylformimino)-5-amino-1-(5''-phospho-D-ribosyl)-4-imidazolecarboxamide (R04640, EC 5.3.1.16). Catalysed by phosphoribosylformimino-5-aminoimidazole carboxamide ribotide isomerase: hisA (H6X83_06920).
5. N-(5'-Phospho-D-1'-ribulosylformimino)-5-amino-1-(5''-phospho-D-ribosyl)-4-imidazolecarboxamide => D-erythro-1-(Imidazol-4-yl)glycerol 3-phosphate. N-(5'-Phospho-D-1'-ribulosylformimino)-5-amino-1-(5''-phospho-D-ribosyl)-4-imidazolecarboxamide + L-Glutamine <=> D-erythro-1-(Imidazol-4-yl)glycerol 3-phosphate + 1-(5'-Phosphoribosyl)-5-amino-4-imidazolecarboxamide + L-Glutamate (R04558, EC 4.3.2.10). Catalysed by imidazole glycerol-phosphate synthase subunit HisF: hisF (H6X83_06100); imidazole glycerol-phosphate synthase subunit HisH: hisH (H6X83_06095).
6. D-erythro-1-(Imidazol-4-yl)glycerol 3-phosphate => 3-(Imidazol-4-yl)-2-oxopropyl phosphate. D-erythro-1-(Imidazol-4-yl)glycerol 3-phosphate <=> 3-(Imidazol-4-yl)-2-oxopropyl phosphate + H2O (R03457, EC 4.2.1.19). Catalysed by imidazoleglycerol-phosphate dehydratase: hisB (H6X83_06925).
7. 3-(Imidazol-4-yl)-2-oxopropyl phosphate <=> L-Histidinol phosphate. L-Histidinol phosphate + 2-Oxoglutarate <=> 3-(Imidazol-4-yl)-2-oxopropyl phosphate + L-Glutamate (R03243, EC 2.6.1.9). Catalysed by histidinol-phosphate aminotransferase: H6X83_02395, H6X83_06930.
8. L-Histidinol phosphate => L-Histidinol. L-Histidinol phosphate + H2O <=> L-Histidinol + Orthophosphate (R03013, EC 3.1.3.15). Catalysed by histidinol-phosphatase (PHP family): H6X83_09125.
9. L-Histidinol => L-Histidinal. L-Histidinol + NAD+ <=> L-Histidinal + NADH + H+ (R03012, EC 1.1.1.23). Catalysed by histidinol dehydrogenase: hisD (H6X83_06935).
10. L-Histidinal => L-Histidine. L-Histidinal + H2O + NAD+ <=> L-Histidine + NADH + H+ (R01163, EC 1.1.1.23). Catalysed by histidinol dehydrogenase: hisD.

[Further reactions]
* N-Methylhistamine => Methylimidazole acetaldehyde. N-Methylhistamine + H2O + Oxygen <=> Methylimidazole acetaldehyde + Ammonia + Hydrogen peroxide (R04674, EC 1.4.3.4). Catalysed by monoamine oxidase: H6X83_07895.

This pathway is Histidine metabolism - Caproicibacterium amylolyticum.
KEGG pathway caml00340
Class: Metabolism > Amino acid metabolism

[Modules complete in this genome]
* Histidine biosynthesis, PRPP => histidine (M00026)
